Propanoate metabolism - Paenibacillus sophorae
KEGG pathway psop00640
Organism: Paenibacillus sophorae (Prokaryotes > Bacteria > Bacilli > Paenibacillus)
The steps and any description are KEGG's general ones. This genome's genes are matched to them by orthology.
Class: Metabolism > Carbohydrate metabolism

[Reactions]
- 3-Oxopropanoate => Acetyl-CoA. 3-Oxopropanoate + CoA + NAD+ <=> Acetyl-CoA + CO2 + NADH + H+ (R00705, EC 1.2.1.18, 1.2.1.27). Catalysed by malonate-semialdehyde dehydrogenase (acetylating) / methylmalonate-semialdehyde dehydrogenase: KP014_01660.
- 3-Oxopropanoate => Acetyl-CoA. 3-Oxopropanoate + CoA + NADP+ <=> Acetyl-CoA + CO2 + NADPH + H+ (R00706, EC 1.2.1.18). Catalysed by malonate-semialdehyde dehydrogenase (acetylating) / methylmalonate-semialdehyde dehydrogenase: KP014_01660.
- Propanoyl-CoA <=> Propionyladenylate. Propionyladenylate + CoA <=> AMP + Propanoyl-CoA (R00926, EC 6.2.1.1). Catalysed by acetyl-CoA synthetase: KP014_07485, acsA (KP014_15775).
- Propionyladenylate <=> Propanoate. ATP + Propanoate <=> Diphosphate + Propionyladenylate (R01354, EC 6.2.1.1). Catalysed by acetyl-CoA synthetase: KP014_07485, acsA.
- Propanoyl-CoA => 2-Oxobutanoate. 2 Oxidized ferredoxin + 2-Oxobutanoate + CoA <=> 2 Reduced ferredoxin + Propanoyl-CoA + CO2 + 2 H+ (R01199, EC 1.2.7.1). Catalysed by pyruvate ferredoxin oxidoreductase alpha subunit: KP014_19380; pyruvate ferredoxin oxidoreductase gamma subunit: KP014_19385.
- Propanoyl phosphate <=> Propanoyl-CoA. Propanoyl-CoA + Orthophosphate <=> Propanoyl phosphate + CoA (R00921, EC 2.3.1.8). Catalysed by putative phosphotransacetylase: KP014_19430.
- 2-Oxobutanoate <=> Propanoyl-CoA. 2-Oxobutanoate + CoA <=> Propanoyl-CoA + Formate (R06987, EC 2.3.1.54). Catalysed by formate C-acetyltransferase: pflB (KP014_23215).
- Thiamin diphosphate + 2-Oxobutanoate => 2-(alpha-Hydroxypropyl)thiamine diphosphate. 2-Oxobutanoate + Thiamin diphosphate <=> 2-(alpha-Hydroxypropyl)thiamine diphosphate + CO2 (R10996, EC 1.2.4.4). Catalysed by 2-oxoisovalerate dehydrogenase E1 component subunit alpha: KP014_22830; 2-oxoisovalerate dehydrogenase E1 component subunit beta: KP014_22825.
- 2-(alpha-Hydroxypropyl)thiamine diphosphate + Enzyme N6-(lipoyl)lysine <=> Enzyme N6-(S-propyldihydrolipoyl)lysine + Thiamin diphosphate (R10997, EC 1.2.4.4). Catalysed by 2-oxoisovalerate dehydrogenase E1 component subunit alpha: KP014_22830; 2-oxoisovalerate dehydrogenase E1 component subunit beta: KP014_22825.
- Enzyme N6-(S-propyldihydrolipoyl)lysine => Enzyme N6-(dihydrolipoyl)lysine + Propanoyl-CoA. Propanoyl-CoA + Enzyme N6-(dihydrolipoyl)lysine <=> CoA + Enzyme N6-(S-propyldihydrolipoyl)lysine (R10998, EC 2.3.1.168). Catalysed by 2-oxoisovalerate dehydrogenase E2 component (dihydrolipoyl transacylase): KP014_22820.
- Enzyme N6-(dihydrolipoyl)lysine => Enzyme N6-(lipoyl)lysine. Enzyme N6-(dihydrolipoyl)lysine + NAD+ <=> Enzyme N6-(lipoyl)lysine + NADH + H+ (R07618, EC 1.8.1.4). Catalysed by dihydrolipoyl dehydrogenase: lpdA (KP014_22835), lpdA (KP014_26425), lpdA (KP014_18995).
- Propanoate <=> Propanoyl phosphate. ATP + Propanoate <=> ADP + Propanoyl phosphate (R01353, EC 2.7.2.1). Catalysed by acetate kinase: KP014_22085.
- Propenoyl-CoA => Propanoyl-CoA. Propanoyl-CoA + NADP+ <=> Propenoyl-CoA + NADPH + H+ (R00919, EC 1.3.1.-). Catalysed by acrylyl-CoA reductase (NADPH): KP014_15060.
- Acetyl-CoA => Malonyl-CoA. ATP + Acetyl-CoA + HCO3- <=> ADP + Orthophosphate + Malonyl-CoA (R00742, EC 6.4.1.2). Catalysed by acetyl-CoA carboxylase, biotin carboxylase subunit: accC (KP014_23055); acetyl-CoA carboxylase carboxyl transferase subunit alpha: KP014_12300; acetyl-CoA carboxylase carboxyl transferase subunit beta: accD (KP014_12295); acetyl-CoA carboxylase biotin carboxyl carrier protein: accB (KP014_23060).
- (S)-Methylmalonate semialdehyde => Propanoyl-CoA. (S)-Methylmalonate semialdehyde + CoA + NAD+ <=> Propanoyl-CoA + CO2 + NADH + H+ (R00935, EC 1.2.1.27). Catalysed by malonate-semialdehyde dehydrogenase (acetylating) / methylmalonate-semialdehyde dehydrogenase: KP014_01660.
- Succinate <=> Succinyl-CoA. ATP + Succinate + CoA <=> ADP + Orthophosphate + Succinyl-CoA (R00405, EC 6.2.1.5). Catalysed by succinyl-CoA synthetase alpha subunit: sucD (KP014_19925); succinyl-CoA synthetase beta subunit: sucC (KP014_19930).
- 2-Hydroxybutanoic acid <=> 2-Oxobutanoate. 2-Hydroxybutanoic acid + NAD+ <=> 2-Oxobutanoate + NADH + H+ (R01000, EC 1.1.1.27). Catalysed by L-lactate dehydrogenase: KP014_05130, KP014_18590.
- Glycerone phosphate => Methylglyoxal. Glycerone phosphate <=> Methylglyoxal + Orthophosphate (R01016, EC 4.2.3.3). Catalysed by methylglyoxal synthase: mgsA (KP014_22165).
- Hydroxyacetone => Propane-1,2-diol. Propane-1,2-diol + NAD+ <=> Hydroxyacetone + NADH + H+ (R10717, EC 1.1.1.6). Catalysed by glycerol dehydrogenase: KP014_26595, KP014_00560.
- (S)-Lactaldehyde <=> Methylglyoxal. (S)-Lactaldehyde + NADP+ <=> Methylglyoxal + NADPH + H+ (R02260, EC 1.1.1.283). Catalysed by methylglyoxal/glyoxal reductase: KP014_25235, KP014_04320, KP014_13425, KP014_14370.
- (S)-Lactaldehyde <=> Methylglyoxal. (S)-Lactaldehyde + NAD+ <=> Methylglyoxal + NADH + H+ (R10715, EC 1.1.1.6). Catalysed by glycerol dehydrogenase: KP014_26595, KP014_00560.
